# Predicted complex KCC4-NAP1-NBA1-NIS1 and others
Organism: Saccharomyces cerevisiae S288C
Complex Portal accession: CPX-27752

Components:
1. NAP1 (Nucleosome assembly protein, UniProt P25293)
2. KCC4 (Probable serine/threonine-protein kinase KCC4, UniProt P25389)
3. NIS1 (Protein NIS1, UniProt P53939)
4. TGL2 (Triacylglycerol lipase 2, UniProt P54857)
5. NBA1 (Protein NBA1, UniProt Q08229)

Evidence: machine learning method evidence used in automatic assertion (ECO:0008004)